Arginine biosynthesis - Mycoplasma sp. (ex Biomphalaria glabrata)
KEGG pathway myg00220
Organism: Mycoplasma sp. (ex Biomphalaria glabrata) (Prokaryotes > Bacteria > Mycoplasmatota > Mycoplasma)
Derived from the reference map by orthology, which does not show that the pathway is active here.
Class: Metabolism > Amino acid metabolism

Reactions
- Ammonia => L-Glutamine. ATP + L-Glutamate + Ammonia <=> ADP + Orthophosphate + L-Glutamine (R00253, EC 6.3.1.2). Catalysed by glutamine synthetase: ASO20_02620.
- L-Glutamine => Carbamoyl phosphate. 2 ATP + L-Glutamine + HCO3- + H2O <=> 2 ADP + Orthophosphate + L-Glutamate + Carbamoyl phosphate (R00575, EC 6.3.5.5). Catalysed by carbamoyl-phosphate synthase large subunit: ASO20_01440; carbamoyl-phosphate synthase small subunit: ASO20_01445.
- L-Glutamine => Ammonia. L-Glutamine + H2O <=> L-Glutamate + Ammonia (R00256, EC 6.3.5.5). Catalysed by carbamoyl-phosphate synthase large subunit: ASO20_01440; carbamoyl-phosphate synthase small subunit: ASO20_01445.
